MapMan bin: Protein biosynthesis > organelle machinery > mitochondrial ribosome biogenesis > large ribosomal subunit proteome > component bL12m
Species: Cucumis sativus
Database: MapMan bin assignment (MapMan store resource 536)
Identifier: 17.6.1.2.10
Parent bin: Protein biosynthesis > organelle machinery > mitochondrial ribosome biogenesis > large ribosomal subunit proteome

Genes assigned to this bin (3):
- csav3_1g010160
- csav3_3g028630
- csav3_6g044160
